One subsystem of EMBL GEMs Pontibacter akesuensis AKS 1T, a genome-scale metabolic model of Pontibacter akesuensis AKS 1T: 3 reactions and 5 genes.
The model file names no subsystems; reactions are grouped by the subsystem or pathway that their identifiers have in BiGG, VMH, KEGG or MetaCyc, so a group may be only a fragment of its pathway.

1. R R  butanediol dehydrogenase, EC 1.1.1.4
   Nicotinamide adenine dinucleotide + R R 2 3 Butanediol <-> H+ + Nicotinamide adenine dinucleotide - reduced + R Acetoin  (cytosol)
   Genes: WP_082815331.1

2. Acetoin dehydrogenase, EC 1.1.1.303
   Nicotinamide adenine dinucleotide + R Acetoin -> H+ + Nicotinamide adenine dinucleotide - reduced + Diacetyl  (cytosol)
   Genes: WP_068840012.1

3. HCO3 equilibration reaction, EC 4.2.1.1
   CO2 + H2O <-> H+ + Bicarbonate  (cytosol)
   Genes: WP_068838956.1 or WP_068838957.1 or WP_068839264.1 (can also be spontaneous)

Genes: WP_068840012.1, WP_082815331.1, WP_068838956.1, WP_068838957.1, WP_068839264.1

Subsystem: Butanoate metabolism